Biotin biosynthesis in Pectinatus brassicae

Class: Cofactor biosynthesis. Proteins placed by automatic annotation (unreviewed entries).

Sub-pathway: 7,8-diaminononanoate from 8-amino-7-oxononanoate (SAM route)
Step 1 of 1: adenosylmethionine--8-amino-7-oxononanoate transaminase (EC 2.6.1.62). Genes: bioA (HNR32_002124, A0A840UJ12)
  (8S)-8-amino-7-oxononanoate + S-adenosyl-L-methionine = S-adenosyl-4-methylsulfanyl-2-oxobutanoate + (7R,8S)-7,8-diammoniononanoate [RHEA:16861]

Sub-pathway: biotin from 7,8-diaminononanoate
Step 1 of 2: dethiobiotin synthase (EC 6.3.3.3). Genes: bioD (HNR32_002123, A0A840UQH7)
  (7R,8S)-7,8-diammoniononanoate + CO2 + ATP = (4R,5S)-dethiobiotin + ADP + phosphate + 3 H(+) [RHEA:15805]
  (7R,8S)-8-amino-7-(carboxyamino)nonanoate + ATP = (4R,5S)-dethiobiotin + ADP + phosphate + H(+) [RHEA:63684]
Step 2 of 2: biotin synthase (EC 2.8.1.6). Genes: bioB (HNR32_002122, A0A840UMD0)
  (4R,5S)-dethiobiotin + (sulfur carrier)-SH + 2 reduced [2Fe-2S]-[ferredoxin] + 2 S-adenosyl-L-methionine = (sulfur carrier)-H + biotin + 2 5'-deoxyadenosine + 2 L-methionine + 2 oxidized [2Fe-2S]-[ferredoxin] [RHEA:22060]

Not placed at a step:
Member: malonyl-[acyl-carrier protein] O-methyltransferase (EC 2.1.1.197). Genes: bioC (HNR32_001216, A0A840UPD8)
  malonyl-[ACP] + S-adenosyl-L-methionine = malonyl-[ACP] methyl ester + S-adenosyl-L-homocysteine [RHEA:17105]
